# Predicted complex ATE1-GAST-QKI
Organism: Homo sapiens
Complex Portal accession: CPX-16400

Components:
ATE1 (Arginyl-tRNA--protein transferase 1, UniProt O95260)
GAST (Gastrin, UniProt P01350)
QKI (KH domain-containing RNA-binding protein QKI, UniProt Q96PU8)

hu.MAP: huMAP3_09000.1
Evidence: machine learning method evidence used in automatic assertion (ECO:0008004)